Pathway: Polyketide sugar unit biosynthesis - Seohaeicola saemankumensis ac14
KEGG pathway ssak00523
Organism: Seohaeicola saemankumensis ac14
Derived from the reference map by orthology, which does not show that the pathway is active here.
Only part of this genome's gene assignments is listed here.
Class: Metabolism > Metabolism of terpenoids and polyketides

Reactions:
dTDP-glucose => dTDP-4-oxo-6-deoxy-D-glucose. dTDP-glucose <=> dTDP-4-oxo-6-deoxy-D-glucose + H2O (R06513, EC 4.2.1.46). Catalysed by dTDP-glucose 4,6-dehydratase: rfbB (ABWH93_14720).
